# Pentose phosphate pathway - Pseudomonas pergaminensis
KEGG pathway ppeg00030
Organism: Pseudomonas pergaminensis (Prokaryotes > Bacteria > other Gammaproteobacteria > Pseudomonas)
Projected from a reference pathway through KEGG orthologs, so not all of it need apply to this organism.
Only part of this genome's gene assignments is listed here.
Class: Metabolism > Carbohydrate metabolism

[Pentose phosphate pathway, oxidative phase, glucose-6P => ribulose-5P (module M00006, complete in this genome)]
(1) beta-D-Glucose 6-phosphate => D-Glucono-1,5-lactone 6-phosphate. beta-D-Glucose 6-phosphate + NADP+ <=> D-Glucono-1,5-lactone 6-phosphate + NADPH + H+ (R02736, EC 1.1.1.363, 1.1.1.49). Catalysed by glucose-6-phosphate 1-dehydrogenase: zwf (KUA23_12605), zwf (KUA23_23780). Alternatively: beta-D-Glucose 6-phosphate + NAD+ <=> D-Glucono-1,5-lactone 6-phosphate + NADH + H+ (R10907, EC 1.1.1.363). Catalysed by glucose-6-phosphate 1-dehydrogenase: zwf.
(2) D-Glucono-1,5-lactone 6-phosphate => 6-Phospho-D-gluconate. D-Glucono-1,5-lactone 6-phosphate + H2O <=> 6-Phospho-D-gluconate (R02035, EC 3.1.1.31). Catalysed by 6-phosphogluconolactonase: pgl (KUA23_23775); 6-phosphogluconolactonase: KUA23_16720.
(3) 6-Phospho-D-gluconate => D-Ribulose 5-phosphate. 6-Phospho-D-gluconate + NADP+ <=> D-Ribulose 5-phosphate + CO2 + NADPH + H+ (R01528, EC 1.1.1.44). Catalysed by 6-phosphogluconate dehydrogenase: gnd (KUA23_12600). Alternatively: 6-Phospho-D-gluconate + NAD+ <=> D-Ribulose 5-phosphate + CO2 + NADH + H+ (R10221, EC 1.1.1.343). Catalysed by 6-phosphogluconate dehydrogenase: gnd.

[Pentose phosphate pathway, non-oxidative phase, fructose-6P => ribose-5P (module M00007, complete in this genome)]
(1) D-Fructose 6-phosphate + D-Glyceraldehyde 3-phosphate <=> D-Erythrose 4-phosphate + D-Xylulose 5-phosphate (R01067, EC 2.2.1.1). Catalysed by transketolase: KUA23_17560.
(2) D-Erythrose 4-phosphate + D-Fructose 6-phosphate <=> Sedoheptulose 7-phosphate + D-Glyceraldehyde 3-phosphate. Reaction R08575.
(3) Sedoheptulose 7-phosphate + D-Glyceraldehyde 3-phosphate <=> D-Ribose 5-phosphate + D-Xylulose 5-phosphate (R01641, EC 2.2.1.1). Catalysed by transketolase: KUA23_17560.
(4) D-Xylulose 5-phosphate <=> D-Ribulose 5-phosphate. D-Ribulose 5-phosphate <=> D-Xylulose 5-phosphate (R01529, EC 5.1.3.1). Catalysed by ribulose-phosphate 3-epimerase: rpe (KUA23_27200).
(5) D-Ribulose 5-phosphate <=> D-Ribose 5-phosphate. D-Ribose 5-phosphate <=> D-Ribulose 5-phosphate (R01056, EC 5.3.1.6). Catalysed by ribose 5-phosphate isomerase A: rpiA (KUA23_28495); ribose 5-phosphate isomerase B: rpiB (KUA23_18455).

[Pentose phosphate pathway (Pentose phosphate cycle) (module M00004, partly present)]
(1) beta-D-Glucose 6-phosphate => D-Glucono-1,5-lactone 6-phosphate. Reaction R02736 (zwf), as in step 1 of module M00006. Alternatively: Reaction R10907 (zwf), as in step 1 of module M00006.
(2) D-Glucono-1,5-lactone 6-phosphate => 6-Phospho-D-gluconate. Reaction R02035 (pgl, KUA23_16720), as in step 2 of module M00006.
(3) 6-Phospho-D-gluconate => D-Ribulose 5-phosphate. Reaction R01528 (gnd), as in step 3 of module M00006. Alternatively: Reaction R10221 (gnd), as in step 3 of module M00006.
(4) D-Ribulose 5-phosphate <=> D-Xylulose 5-phosphate. Reaction R01529 (rpe), as in step 4 of module M00007.
(5) From the product of step 3: D-Ribulose 5-phosphate <=> D-Ribose 5-phosphate. Reaction R01056 (rpiA, rpiB), as in step 5 of module M00007.
(6) D-Ribose 5-phosphate + D-Xylulose 5-phosphate <=> Sedoheptulose 7-phosphate + D-Glyceraldehyde 3-phosphate. Reaction R01641 (KUA23_17560), as in step 3 of module M00007.
(7) Sedoheptulose 7-phosphate + D-Glyceraldehyde 3-phosphate <=> D-Erythrose 4-phosphate + D-Fructose 6-phosphate. Reaction R08575.
(8) D-Erythrose 4-phosphate + D-Xylulose 5-phosphate <=> D-Fructose 6-phosphate + D-Glyceraldehyde 3-phosphate. Reaction R01067 (KUA23_17560), as in step 1 of module M00007.
(9) D-Fructose 6-phosphate <=> alpha-D-Glucose 6-phosphate. alpha-D-Glucose 6-phosphate <=> D-Fructose 6-phosphate (R13199, EC 5.3.1.9). Catalysed by glucose-6-phosphate isomerase: pgi (KUA23_25605).
(10) alpha-D-Glucose 6-phosphate <=> beta-D-Glucose 6-phosphate (R02739, EC 5.3.1.9). Catalysed by glucose-6-phosphate isomerase: pgi.

[Further reactions]
- D-Fructose 1,6-bisphosphate <=> D-Glyceraldehyde 3-phosphate. D-Fructose 1,6-bisphosphate <=> Glycerone phosphate + D-Glyceraldehyde 3-phosphate (R01068, EC 4.1.2.13). Catalysed by fructose-bisphosphate aldolase, class II: fba (KUA23_27900).
- 6-Phospho-D-gluconate => 2-Dehydro-3-deoxy-6-phospho-D-gluconate. 6-Phospho-D-gluconate <=> 2-Dehydro-3-deoxy-6-phospho-D-gluconate + H2O (R02036, EC 4.2.1.12). Catalysed by phosphogluconate dehydratase: edd (KUA23_24360).
- D-Ribose 5-phosphate <=> 5-Phospho-alpha-D-ribose 1-diphosphate. ATP + D-Ribose 5-phosphate <=> AMP + 5-Phospho-alpha-D-ribose 1-diphosphate (R01049, EC 2.7.6.1). Catalysed by ribose-phosphate pyrophosphokinase: KUA23_03875.
- alpha-D-Glucose 6-phosphate <=> beta-D-Fructose 6-phosphate (R02740, EC 5.3.1.9). Catalysed by glucose-6-phosphate isomerase: pgi.
- D-Gluconic acid <=> 2-Keto-D-gluconic acid. D-Gluconic acid + NADP+ <=> 2-Keto-D-gluconic acid + NADPH + H+ (R01739, EC 1.1.1.215). Catalysed by glyoxylate/hydroxypyruvate/2-ketogluconate reductase: KUA23_05035.
- D-Gluconic acid => 2-Keto-D-gluconic acid. D-Gluconic acid + FAD <=> 2-Keto-D-gluconic acid + FADH2 (R01741, EC 1.1.99.3). Catalysed by gluconate 2-dehydrogenase alpha chain: KUA23_14790; gluconate 2-dehydrogenase gamma chain: KUA23_00255.
- D-Glycerate => 2-Phospho-D-glycerate. D-Glycerate + ATP <=> 2-Phospho-D-glycerate + ADP (R08572, EC 2.7.1.165). Catalysed by glycerate 2-kinase: KUA23_09300.
- D-Ribose <=> D-Ribose 5-phosphate. ATP + D-Ribose <=> ADP + D-Ribose 5-phosphate (R01051, EC 2.7.1.15). Catalysed by ribokinase: rbsK (KUA23_20130).
- alpha-D-Ribose 1-phosphate <=> D-Ribose 5-phosphate (R01057, EC 5.4.2.2). Catalysed by phosphoglucomutase: pgm (KUA23_14830).
- beta-D-Glucose <=> D-Glucono-1,5-lactone. beta-D-Glucose + NAD+ <=> D-Glucono-1,5-lactone + NADH + H+ (R01520, EC 1.1.1.47). Catalysed by glucose 1-dehydrogenase: KUA23_10260.
- beta-D-Glucose <=> D-Glucono-1,5-lactone. beta-D-Glucose + NADP+ <=> D-Glucono-1,5-lactone + NADPH + H+ (R01521, EC 1.1.1.47). Catalysed by glucose 1-dehydrogenase: KUA23_10260.
- 2-Amino-2-deoxy-D-gluconate => 2-Dehydro-3-deoxy-D-gluconate. 2-Amino-2-deoxy-D-gluconate <=> 2-Dehydro-3-deoxy-D-gluconate + Ammonia (R01544, EC 4.3.1.9). Catalysed by glucosaminate ammonia-lyase: trxB (KUA23_14485), trxB (KUA23_25185).
- 2-Deoxy-D-ribose 5-phosphate <=> D-Glyceraldehyde 3-phosphate. 2-Deoxy-D-ribose 5-phosphate <=> D-Glyceraldehyde 3-phosphate + Acetaldehyde (R01066, EC 4.1.2.4). Catalysed by deoxyribose-phosphate aldolase: deoC (KUA23_07450).
- Deoxyribose <=> 2-Deoxy-D-ribose 5-phosphate. 2-Deoxy-D-ribose 5-phosphate + ADP <=> Deoxyribose + ATP (R02750, EC 2.7.1.15, 2.7.1.229). Catalysed by ribokinase: rbsK; deoxyribokinase: rbsK (KUA23_07430).
- D-Ribose 1,5-bisphosphate => 5-Phospho-alpha-D-ribose 1-diphosphate. D-Ribose 1,5-bisphosphate + ATP <=> 5-Phospho-alpha-D-ribose 1-diphosphate + ADP (R06836, EC 2.7.4.23). Catalysed by ribose 1,5-bisphosphokinase: phnN (KUA23_09235).

[Modules complete in this genome]
- PRPP biosynthesis, ribose-5P => PRPP (M00005)
- Pentose phosphate pathway, oxidative phase, glucose-6P => ribulose-5P (M00006)
- Pentose phosphate pathway, non-oxidative phase, fructose-6P => ribose-5P (M00007)
- Entner-Doudoroff pathway, glucose-6P => glyceraldehyde-3P + pyruvate (M00008)
